Agmatine biosynthesis in Photobacterium indicum

Class: Amine and polyamine biosynthesis. Proteins placed by automatic annotation (unreviewed entries).

Sub-pathway: agmatine from L-arginine
Step 1 of 1: arginine decarboxylase (EC 4.1.1.19). Genes: speA (C9J47_15080, A0A2T3L728)
  L-arginine + H(+) = agmatine + CO2 [RHEA:17641]
